A KEGG organism pathway
Organism: Oleidesulfovibrio alaskensis (Prokaryotes > Bacteria > Thermodesulfobacteriota > Oleidesulfovibrio)
The steps and any description are KEGG's general ones. This genome's genes are matched to them by orthology.

Reaction sequence 1 (genes listed for only part of it)
Step 1: UDP-N-acetyl-alpha-D-glucosamine => UDP-3-O-(3-hydroxytetradecanoyl)-N-acetylglucosamine. (3R)-3-Hydroxytetradecanoyl-[acyl-carrier protein] + UDP-N-acetyl-alpha-D-glucosamine <=> Acyl-carrier protein + UDP-3-O-(3-hydroxytetradecanoyl)-N-acetylglucosamine (R04567, EC 2.3.1.129). Catalysed by UDP-N-acetylglucosamine acyltransferase: Dde_1374.
Step 2: UDP-3-O-(3-hydroxytetradecanoyl)-N-acetylglucosamine => UDP-3-O-(3-hydroxytetradecanoyl)-D-glucosamine. UDP-3-O-(3-hydroxytetradecanoyl)-N-acetylglucosamine + H2O <=> UDP-3-O-(3-hydroxytetradecanoyl)-D-glucosamine + Acetate (R04587, EC 3.5.1.108). Catalysed by UDP-3-O-[3-hydroxymyristoyl] N-acetylglucosamine deacetylase: Dde_2986.
Step 3: UDP-3-O-(3-hydroxytetradecanoyl)-D-glucosamine => UDP-2,3-bis(3-hydroxytetradecanoyl)glucosamine. UDP-3-O-(3-hydroxytetradecanoyl)-D-glucosamine + (3R)-3-Hydroxytetradecanoyl-[acyl-carrier protein] <=> UDP-2,3-bis(3-hydroxytetradecanoyl)glucosamine + Acyl-carrier protein (R04550, EC 2.3.1.191). Catalysed by UDP-3-O-[3-hydroxymyristoyl] glucosamine N-acyltransferase: Dde_1372.
Step 4: UDP-2,3-bis(3-hydroxytetradecanoyl)glucosamine => Lipid X. UDP-2,3-bis(3-hydroxytetradecanoyl)glucosamine + H2O <=> UMP + Lipid X (R04549, EC 3.6.1.54). Catalysed by UDP-2,3-diacylglucosamine hydrolase: Dde_1375.
Step 5: UDP-2,3-bis(3-hydroxytetradecanoyl)glucosamine + Lipid X => Lipid A disaccharide. UDP-2,3-bis(3-hydroxytetradecanoyl)glucosamine + Lipid X <=> UDP + Lipid A disaccharide (R04606, EC 2.4.1.182). Catalysed by lipid-A-disaccharide synthase: Dde_2185.
Step 6: Lipid A disaccharide => 2,3,2'3'-Tetrakis(3-hydroxytetradecanoyl)-D-glucosaminyl-1,6-beta-D-glucosamine 1,4'-bisphosphate. ATP + Lipid A disaccharide <=> ADP + 2,3,2'3'-Tetrakis(3-hydroxytetradecanoyl)-D-glucosaminyl-1,6-beta-D-glucosamine 1,4'-bisphosphate (R04657, EC 2.7.1.130). Catalysed by tetraacyldisaccharide 4'-kinase: Dde_2600.
Step 7: 2,3,2'3'-Tetrakis(3-hydroxytetradecanoyl)-D-glucosaminyl-1,6-beta-D-glucosamine 1,4'-bisphosphate => 3-Deoxy-D-manno-octulosonyl-lipid IV(A). 2,3,2'3'-Tetrakis(3-hydroxytetradecanoyl)-D-glucosaminyl-1,6-beta-D-glucosamine 1,4'-bisphosphate + CMP-3-deoxy-D-manno-octulosonate <=> 3-Deoxy-D-manno-octulosonyl-lipid IV(A) + CMP (R04658, EC 2.4.99.12). Catalysed by 3-deoxy-D-manno-octulosonic-acid transferase: Dde_0367.
Step 8: 3-Deoxy-D-manno-octulosonyl-lipid IV(A) => KDO2-lipid IVA. 3-Deoxy-D-manno-octulosonyl-lipid IV(A) + CMP-3-deoxy-D-manno-octulosonate <=> KDO2-lipid IVA + CMP (R05074, EC 2.4.99.13). Catalysed by 3-deoxy-D-manno-octulosonic-acid transferase: Dde_0367.
Step 9: KDO2-lipid IVA => Lauroyl-KDO2-lipid IV(A). Dodecanoyl-[acyl-carrier protein] + KDO2-lipid IVA <=> Lauroyl-KDO2-lipid IV(A) + Acyl-carrier protein (R05146, EC 2.3.1.241). Catalysed by Kdo2-lipid IVA lauroyltransferase/acyltransferase: Dde_1962.
Step 10: Lauroyl-KDO2-lipid IV(A) => KDO2-lipid A. Reaction R05075. No gene is listed for this step.

Further reactions
  4'-Dephosphorylated 1-PEtN-KDO-lipid A => H. pylori KDO-lipid A. 4'-Dephosphorylated 1-PEtN-KDO-lipid A + H2O <=> H. pylori KDO-lipid A + (R)-3-(Tetradecanoyloxy)hexadecanoic acid (R12204, EC 3.1.1.-). Catalysed by lipid A 3-O-deacylase: Dde_2623.
  KDO2-lipid A => 3'-O-Deacylated KDO2-lipid A. KDO2-lipid A + H2O <=> 3'-O-Deacylated KDO2-lipid A + (R)-3-(Tetradecanoyloxy)tetradecanoic acid (R12196, EC 3.1.1.-). Catalysed by lipid A 3-O-deacylase: Dde_2623.
  D-Arabinose 5-phosphate => 3-Deoxy-D-manno-octulosonate 8-phosphate. 3-Deoxy-D-manno-octulosonate 8-phosphate + Orthophosphate <=> Phosphoenolpyruvate + D-Arabinose 5-phosphate + H2O (R03254, EC 2.5.1.55). Catalysed by 2-dehydro-3-deoxyphosphooctonate aldolase (KDO 8-P synthase): Dde_1766.
  3-Deoxy-D-manno-octulosonate 8-phosphate => 3-Deoxy-D-manno-octulosonate. 3-Deoxy-D-manno-octulosonate 8-phosphate + H2O <=> 3-Deoxy-D-manno-octulosonate + Orthophosphate (R03350, EC 3.1.3.45). Catalysed by 3-deoxy-D-manno-octulosonate 8-phosphate phosphatase (KDO 8-P phosphatase): Dde_1767.
  3-Deoxy-D-manno-octulosonate => CMP-3-deoxy-D-manno-octulosonate. CTP + 3-Deoxy-D-manno-octulosonate <=> Diphosphate + CMP-3-deoxy-D-manno-octulosonate (R03351, EC 2.7.7.38). Catalysed by 3-deoxy-manno-octulosonate cytidylyltransferase (CMP-KDO synthetase): Dde_3647, Dde_3687.
  Sedoheptulose 7-phosphate <=> D-glycero-beta-D-manno-Heptose 7-phosphate (R05645, EC 5.3.1.28). Catalysed by D-sedoheptulose 7-phosphate isomerase: Dde_2619.
  D-glycero-beta-D-manno-Heptose 7-phosphate => D-glycero-beta-D-manno-Heptose 1,7-bisphosphate. ATP + D-glycero-beta-D-manno-Heptose 7-phosphate <=> ADP + D-glycero-beta-D-manno-Heptose 1,7-bisphosphate (R05646, EC 2.7.1.167). Catalysed by D-glycero-beta-D-manno-heptose-7-phosphate kinase: Dde_0028.
  D-glycero-beta-D-manno-Heptose 1,7-bisphosphate => D-glycero-beta-D-manno-Heptose 1-phosphate. D-glycero-beta-D-manno-Heptose 1,7-bisphosphate + H2O <=> D-glycero-beta-D-manno-Heptose 1-phosphate + Orthophosphate (R05647, EC 3.1.3.82). Catalysed by D-glycero-D-manno-heptose 1,7-bisphosphate phosphatase: Dde_1481.
  D-glycero-beta-D-manno-Heptose 1-phosphate => ADP-D-glycero-beta-D-manno-heptose. ATP + D-glycero-beta-D-manno-Heptose 1-phosphate <=> Diphosphate + ADP-D-glycero-beta-D-manno-heptose (R05644, EC 2.7.7.70). Catalysed by D-glycero-beta-D-manno-heptose 1-phosphate adenylyltransferase: Dde_3605.
  ADP-D-glycero-beta-D-manno-heptose <=> ADP-L-glycero-beta-D-manno-heptose (R05176, EC 5.1.3.20). Catalysed by ADP-L-glycero-D-manno-heptose 6-epimerase: Dde_3466.
  Sedoheptulose 7-phosphate <=> D-glycero-alpha-D-manno-Heptose 7-phosphate (R09769, EC 5.3.1.28). Catalysed by D-sedoheptulose 7-phosphate isomerase: Dde_2619.
  D-glycero-alpha-D-manno-Heptose 1,7-bisphosphate => D-glycero-alpha-D-manno-Heptose 1-phosphate. D-glycero-alpha-D-manno-Heptose 1,7-bisphosphate + H2O <=> D-glycero-alpha-D-manno-Heptose 1-phosphate + Orthophosphate (R09771, EC 3.1.3.83). Catalysed by D-glycero-D-manno-heptose 1,7-bisphosphate phosphatase: Dde_1481.
  Octadecanoyl-[acyl-carrier protein] + H. pylori KDO2-lipid IVA <=> Stearoyl-KDO2-lipid IVA + Acyl-carrier protein (R12193, EC 2.3.1.-). Catalysed by Kdo2-lipid IVA lauroyltransferase/acyltransferase: Dde_1962.
  D-Arabinose 5-phosphate <=> D-Ribulose 5-phosphate (R01530, EC 5.3.1.13). Catalysed by arabinose-5-phosphate isomerase: Dde_0335.
  3-Deoxy-D-manno-octulosonyl-lipid IV(A) + CMP-3-deoxy-D-manno-octulosonate <=> Di[3-deoxy-D-manno-octulosonyl]-lipid IV(A) + CMP (R06285, EC 2.4.99.13). Catalysed by 3-deoxy-D-manno-octulosonic-acid transferase: Dde_0367.

Other genes on the map
  Dde_1433: glycosyl transferase family 9 [K02843; EC 2.4.99.24]
  Dde_1482: glycosyl transferase family 9 [K02843; EC 2.4.99.24]
  Dde_0592: glycosyl transferase group 1 [K02844; EC 2.4.1.-]

Name of this pathway: Lipopolysaccharide biosynthesis - Oleidesulfovibrio alaskensis
KEGG pathway dde00540
Class: Metabolism > Glycan biosynthesis and metabolism
